# Cell division > cell cycle organisation > cell cycle control > CYCLIN-dependent protein kinase complex > catalytic component CDKA

Organism: Zea mays
Source: MapMan bin assignment (MapMan store resource 537)

Genes assigned to this bin (2):
- LOC100273306 (uncharacterized LOC100273306)
- LOC100284730 (uncharacterized LOC100284730)

Identifier: 13.2.1.2.1
Parent bin: Cell division > cell cycle organisation > cell cycle control > CYCLIN-dependent protein kinase complex
